Pathway: Polycomb repressive complex - Trichosporon asahii var. asahii
KEGG pathway tasa03083
Organism: Trichosporon asahii var. asahii (Eukaryotes > Fungi > Basidiomycetes > Tremellomycetes)
The steps and any description are KEGG's general ones. This genome's genes are matched to them by orthology.
Class: Genetic Information Processing > Chromosome

[Genes]
* A1Q1_07690: H3/H4 histone acetyltransferase [K10752]
* A1Q1_02534: ubiquitin-conjugating enzyme e2-16 kda [K06689; EC 2.3.2.23]
* A1Q1_07436: JmjC domain-containing histone demethylation protein n 1 [K10276; EC 1.14.11.27]
* A1Q1_01005: ubiquitin-protein ligase [K03094]
* A1Q1_03939: ubiquitin carboxyl-terminal hydrolase 5 [K11838; EC 3.4.19.12]
* A1Q1_01223: casein kinase II beta chain [K03115]
* A1Q1_07679: hypothetical protein [K03115]
* A1Q1_00108: transparent testa glabra 1 protein [K11805]
* A1Q1_02353: hypothetical protein [K14827]
* A1Q1_03324: chromatin binding protein [K14963]
* A1Q1_01953: histone deacetylase 1 (hd1) [K06067; EC 3.5.1.98]
* A1Q1_04639: hypothetical protein [K06067; EC 3.5.1.98]
